RNA degradation - Elizabethkingia anophelis NUHP1
KEGG pathway eao03018
Organism: Elizabethkingia anophelis NUHP1 (Prokaryotes > Bacteria > Bacteroidota > Elizabethkingia)
Derived from the reference map by orthology, which does not show that the pathway is active here.
Class: Genetic Information Processing > Folding, sorting and degradation

The correct processing, quality control and turnover of cellular RNA molecules are critical to many aspects in the expression of genetic information. In eukaryotes, two major pathways of mRNA decay exist and both pathways are initiated by poly(A) shortening of the mRNA. In the 5' to 3' pathway, this is followed by decapping which then permits the 5' to 3' exonucleolytic degradation of transcripts. In the 3' to 5' pathway, the exosome, a large multisubunit complex, plays a key role. The exosome exists in archaeal cells, too. In bacteria, endoribonuclease E, a key enzyme involved in RNA decay and processing, organizes a protein complex called degradosome. RNase E or R interacts with the phosphate-dependent exoribonuclease polynucleotide phosphorylase, DEAD-box helicases, and additional factors in the RNA-degrading complex.

Genes
BD94_3631: Enolase [K01689; EC 4.2.1.11]
BD94_2876: Polyribonucleotide nucleotidyltransferase [K00962; EC 2.7.7.8]
BD94_1428: ATP-dependent RNA helicase RhlE [K11927; EC 5.6.2.7]
BD94_1995: putative ATP-dependent RNA helicase [K11927; EC 5.6.2.7]
BD94_2888: ATP-dependent RNA helicase RhlE [K11927; EC 5.6.2.7]
BD94_4068: 3'-to-5' exoribonuclease RNase R [K12573; EC 3.1.13.1]
BD94_1434: Cold-shock DEAD-box protein A [K05592; EC 5.6.2.7]
BD94_0411: ATP-dependent DNA helicase RecQ [K03654; EC 5.6.2.4]
BD94_2596: ATP-dependent DNA helicase RecQ [K03654; EC 5.6.2.4]
BD94_0185: Transcription termination factor Rho [K03628]
BD94_1381: Hydrolase (HAD superfamily) [K18682; EC 3.1.-.-]
BD94_0726: 6-phosphofructokinase [K00850; EC 2.7.1.11]
BD94_0771: Chaperone protein DnaK [K04043]
BD94_0548: Heat shock protein 60 family chaperone GroEL [K04077; EC 5.6.1.7]
BD94_0770: Polyphosphate kinase [K00937; EC 2.7.4.1]
BD94_1225: tRNA nucleotidyltransferase [K00970; EC 2.7.7.19]
